# D-Alanine Metabolism (SMP0379506)

Organism: Vibrio fluvialis PG41
Category: Metabolite Pathway / Metabolic
Propagated by homology from SMP0000791

## Reactions among these elements
1. D-Alanine + Water + an electron-transfer quinone => Ammonium + Pyruvic acid + electron-transfer quinol; catalyst: D-amino acid dehydrogenase

## Proteins
D-alanine--D-alanine ligase; Reductase; Pyruvate dehydrogenase

## Genes in the diagram
L910_3495, dadA, L910_4802

## Compounds and other labels in the diagram
1,6-Anhydrous-N-Acetylmuramyl-tetrapeptide; 1,6-Anhydrous-N-Acetylmuramyl-tripeptide; Adenosine diphosphate; Adenosine triphosphate; Ammonium; an electron-transfer quinone; Aspartate; D-Alanine; D-Alanyl-D-alanine; electron-transfer quinol; L-Alanine;  L-Glutamate; Ornithine; Phosphate; Pyruvic acid; quinol; Quinone; Water

## Summary
L-Alanine is an essential component of both proteins and Peptidoglycan. Peptidoglycan also contain about three molecules of D-alanine for every L-alanine, comprising of only about 10% of the total alanine synthesized flowing into peptidoglycan. (More info can be found at L-alanine metabolism pathway: PW000788 or SMP0000810) In this pathway, D-amino acid dehydrogenase degrades D-alanine to form pyruvate, pyruvate then serving as a source of carbon for central metabolism. D-alanine can be formed by either biosynthetic alanine racemase or catabolic alanine racemase. D-alanine is required for forming cell wall peptidoglycan (murein). D-alanine is metabolized by ATP driven D-alanine ligase A and B resulting in D-alanyl-D-alanine. This product is incorporated into peptidoglycan biosynthesis.